Coniophora olivacea MUCL 20566 v1.0 (Conol1)

Carbohydrate-active enzymes of this genome, by CAZy family (JGI protein ids).
Taxonomy ID: 85977
Lineage: cellular organisms; Eukaryota; Opisthokonta; Fungi; Dikarya; Basidiomycota; Agaricomycotina; Agaricomycetes; Agaricomycetidae; Boletales; Coniophorineae; Coniophoraceae; Coniophora
PMID: 29145801
Glycoside Hydrolases (GH) in 225 proteins; GlycosylTransferases (GT) in 64 proteins; Polysaccharide Lyases (PL) in 6 proteins; Carbohydrate Esterases (CE) in 19 proteins; Auxiliary Activitys (AA) in 52 proteins; Carbohydrate-Binding Modules (CBM) in 29 proteins

GH1 (3): 911839; 833254; 922498
GH2 (5): 1020706; 892391; 515942; 881324; 570557
GH3 (13): 966739; 958472; 1052778; 885385; 87608; 362733; 980650; 968714; 827036; 868334; 664573; 907137; 201871
GH5 (19): 826270; 867542; 921565; 266203; 957032; 894053; 1009175; 992596; 647859; 850539; 1029350; 818748; 963282; 36073; 958691; 831165; 1011062; 983036; 965905
GH6 (1): 342371
GH7 (1): 119681
GH9 (1): 993631
GH10 (2): 285767; 907992
GH12 (5): 916684; 955861; 184755; 921174; 306081
GH13 (3): 134661; 1039707; 963428
GH13+CBM20 (1): 822195
GH13+GH133 (1): 990084
GH15 (1): 338119
GH15+CBM20 (1): 828576
GH16 (25): 880962; 820545; 815218; 889721; 73667; 978032; 917595; 826541; 815564; 826231; 828851; 840091; 924532; 821804; 865611; 819959; 860912; 1046555; 339947; 891356; 880924; 817012; 932096; 959311; 73772
GH17 (3): 825363; 917491; 851121
GH18 (18): 833226; 371263; 872307; 1052993; 96585; 958205; 965558; 288850; 1040384; 840279; 987328; 888010; 825358; 942896; 924980; 331298; 371240; 363560
GH18+CBM5 (2): 363310; 946700
GH18+CBM5+CBM5 (1): 14840
GH20 (4): 1049102; 939633; 921507; 891961
GH23 (1): 521530
GH25 (1): 815194
GH27 (3): 1001268; 822205; 380406
GH28 (15): 912689; 156311; 920414; 156229; 854385; 936424; 921912; 825065; 925048; 550899; 1054690; 322312; 813645; 229037; 829468
GH29 (4): 821689; 1010784; 553831; 900269
GH30 (5): 834485; 420473; 141005; 1004107; 959104
GH31 (7): 963469; 628066; 170796; 833026; 919180; 826002; 828553
GH35 (2): 844847; 894650
GH37 (3): 917541; 399120; 968268
GH38 (1): 934928
GH43 (4): 825306; 968242; 913810; 645651
GH45 (2): 968151; 819899
GH47 (8): 541751; 961908; 890677; 663394; 958761; 561377; 828254; 814838
GH51 (1): 814104
GH53 (1): 785426
GH55 (4): 818710; 185430; 185504; 122180
GH63 (1): 819567
GH71 (5): 290838; 72409; 225628; 976162; 945920
GH72+CBM43 (1): 6265
GH76 (3): 69998; 817658; 223940
GH78 (2): 913938; 824129
GH79 (4): 980381; 265502; 820476; 840090
GH81 (1): 835848
GH85 (1): 992089
GH88 (1): 818744
GH89 (2): 941990; 924215
GH92 (3): 883929; 648278; 885605
GH93 (2): 55446; 103361
GH95 (1): 828800
GH115 (2): 1029767; 820912
GH125 (1): 858593
GH128 (7): 863205; 858561; 690493; 103304; 705849; 845169; 1025805
GH131 (1): 21524
GH152 (3): 924068; 414666; 968394
GH154 (1): 825793
GH195 (1): 361751
GHnc (6): 324618; 1020225; 982216; 818315; 42395; 979698
GT1 (4): 875941; 855608; 875607; 819770
GT2 (12): 965069; 320254; 831288; 873682; 518118; 838221; 1008907; 377531; 921612; 834891; 1017889; 854807
GT3 (1): 940915
GT4 (3): 965422; 116417; 892773
GT8 (3): 869466; 823754; 507184
GT15 (2): 985722; 867445
GT20 (6): 68429; 870360; 934207; 578753; 981597; 68477
GT21 (1): 672947
GT22 (4): 920022; 833759; 860006; 834702
GT24 (2): 885877; 852831
GT31 (1): 861486
GT32 (1): 483187
GT33 (1): 854903
GT35 (1): 878959
GT39 (3): 926239; 906595; 870059
GT48 (2): 290855; 960089
GT49 (2): 849690; 1048461
GT50 (1): 819009
GT57 (2): 828355; 916259
GT58 (1): 919102
GT59 (1): 826455
GT66 (1): 814959
GT69 (1): 205255
GT76 (1): 967687
GT90 (1): 837339
GTnc (6): 818496; 826230; 69304; 638820; 946249; 134660
PL14 (3): 860388; 113408; 868899
PL35 (1): 921414
PL38 (1): 878089
PL42 (1): 634294
CE4 (9): 993009; 915001; 996531; 871890; 821135; 793575; 960599; 865827; 1034437
CE5 (1): 924511
CE8 (2): 226988; 978554
CE9 (1): 902483
CE16 (3): 1049420; 33494; 64050
CEnc (3): 346660; 916753; 958519
AA1 (8): 211240; 93921; 922417; 94085; 1050799; 120766; 1031643; 843387
AA2 (1): 886519
AA3 (24): 918168; 848851; 921835; 851297; 923041; 1008189; 822361; 914483; 1030010; 953229; 968806; 915165; 831093; 1032371; 924701; 966092; 989309; 833447; 48595; 886546; 966072; 788555; 832091; 966068
AA5 (5): 964752; 882100; 1055245; 862903; 320345
AA6 (2): 992480; 837174
AA8 (1): 851416
AA8+AA3 (1): 964873
AA8+CBM1 (1): 847759
AA9 (6): 628857; 199051; 818342; 322945; 828533; 987430
AA14 (2): 845641; 40513
CBM1+GH10 (1): 962411
CBM5 (3): 1031335; 960896; 790783
CBM5+CBM5 (2): 918761; 821733
CBM12 (1): 398891
CBM13 (2): 940113; 220477
CBM18+GH16 (1): 829072
CBM21 (2): 417941; 834619
CBM48 (1): 949237
CBM48+GH13 (1): 879914
CBM50 (2): 318772; 907748
CBM50+CBM50 (3): 964009; 966288; 886556
CBMnc (3): 920404; 963929; 980743